# mRNA surveillance pathway - Fulvia fulva
KEGG pathway ffu03015
Organism: Fulvia fulva (Eukaryotes > Fungi > Ascomycetes > Dothideomycetes)
The steps and any description are KEGG's general ones. This genome's genes are matched to them by orthology.
Class: Genetic Information Processing > Translation

[Interactions and regulation (reference wiring, genes placed by orthology)]
  CLAFUR5_07171 [NCBP1] binds CLAFUR5_05775 [NCBP2] and CLAFUR5_00651 [UPF1].
  CLAFUR5_11668 [CLP1] binds CLAFUR5_03326 [PCF11].
  The complex of CLAFUR5_02948 [CPSF3] + CLAFUR5_09253 [CPSF2] + CLAFUR5_08720 [CPSF1] + CLAFUR5_08711 [CPSF4] binds the complex of CLAFUR5_06361 [PFS2] + CLAFUR5_03358 [WDR82] + CLAFUR5_09728 [MPE1] + CLAFUR5_02069 [PPP1C]/CLAFUR5_00373 [PPP1C] + CLAFUR5_04663 [SSU72].
  CLAFUR5_07925 [NXF] binds CLAFUR5_04791 [NXT1_2].
  CLAFUR5_01388 [SYMPK] binds the complex of CLAFUR5_09252 [CSTF2] + CLAFUR5_12621 [CSTF3].
  CLAFUR5_09095 [MSI] binds CLAFUR5_05881 [PABPC].
  CLAFUR5_07465 [ETF1] binds the complex of CLAFUR5_00651 [UPF1] + CLAFUR5_03574 [UPF2] + CLAFUR5_11455 [UPF3].
  The complex of CLAFUR5_00651 [UPF1] + CLAFUR5_03574 [UPF2] + CLAFUR5_11455 [UPF3] binds CLAFUR5_01793 [ERF3].
  CLAFUR5_01793 [ERF3] binds CLAFUR5_05881 [PABPC].
  CLAFUR5_00960 [HBS1] binds CLAFUR5_12091 [PELO].

[Genes]
  CLAFUR5_07171: Nuclear cap-binding protein subunit 1 [K12882]
  CLAFUR5_05775: Nuclear cap-binding protein subunit 2 [K12883]
  CLAFUR5_11455: uncharacterized protein [K14328]
  CLAFUR5_04061: RNA-binding protein 8A [K12876]
  CLAFUR5_00739: uncharacterized protein [K12877]
  CLAFUR5_07157: ATP-dependent RNA helicase fal1 [K13025; EC 5.6.2.7]
  CLAFUR5_03752: uncharacterized protein [K14324]
  CLAFUR5_06279: uncharacterized protein [K12881]
  CLAFUR5_11422: mRNA export protein mlo3 [K12881]
  CLAFUR5_00771: ATP-dependent RNA helicase dbp5 [K18655; EC 5.6.2.7]
  CLAFUR5_01633: Nucleoporin GLE1 [K18723]
  CLAFUR5_07925: mRNA export factor mex67 [K14284]
  CLAFUR5_04791: uncharacterized protein [K14285]
  CLAFUR5_01645: ATP-dependent RNA helicase SUB2 [K12812; EC 5.6.2.7]
  CLAFUR5_09555: uncharacterized protein [K14294]
  CLAFUR5_08157: Serine/arginine repetitive matrix protein 1 [K13171]
  CLAFUR5_00033: mRNA cap guanine-N7 methyltransferase [K00565; EC 2.1.1.56]
  CLAFUR5_13587: Polyadenylate-binding protein 2 [K14396]
  CLAFUR5_07231: Pre-mRNA cleavage factor Im subunit 2 [K14397]
  CLAFUR5_02492: Poly(A) polymerase pla1 [K14376; EC 2.7.7.19]
  CLAFUR5_11668: mRNA cleavage and polyadenylation factor CLP1 [K14399; EC 2.7.1.78]
  CLAFUR5_03326: uncharacterized protein [K14400]
  CLAFUR5_08720: uncharacterized protein [K14401]
  CLAFUR5_09253: Cleavage and polyadenylation specificity factor subunit 2 [K14402]
  CLAFUR5_02948: Endoribonuclease ysh1 [K14403; EC 3.1.27.-]
  CLAFUR5_08711: mRNA 3'-end-processing protein [K14404]
  CLAFUR5_09728: uncharacterized protein [K15541]
  CLAFUR5_06361: Polyadenylation factor subunit 2 [K15542]
  CLAFUR5_03358: WD repeat-containing protein 82 [K14962]
  CLAFUR5_02069: Serine/threonine-protein phosphatase PP-Z [K06269; EC 3.1.3.16]
  CLAFUR5_00373: Serine/threonine-protein phosphatase PP1 [K06269; EC 3.1.3.16]
  CLAFUR5_04663: RNA polymerase II subunit A C-terminal domain phosphatase ssu72 [K15544; EC 3.1.3.16]
  CLAFUR5_09252: Cleavage stimulating factor 64 [K14407]
  CLAFUR5_12621: mRNA 3'-end-processing protein rna14 [K14408]
  CLAFUR5_01388: mRNA cleavage and polyadenylation specificity factor complex subunit pta1 [K06100]
  CLAFUR5_09095: uncharacterized protein [K14411]
  CLAFUR5_05881: Polyadenylate-binding protein, cytoplasmic and nuclear [K13126]
  CLAFUR5_07465: Eukaryotic peptide chain release factor subunit 1 [K03265]
  CLAFUR5_01793: Eukaryotic peptide chain release factor GTP-binding subunit [K03267]
  CLAFUR5_00651: Regulator of nonsense transcripts 1 [K14326; EC 5.6.2.5, 5.6.2.3]
  CLAFUR5_03574: Regulator of nonsense transcripts 2 [K14327]
  CLAFUR5_11102: Serine/threonine-protein phosphatase PP2A catalytic subunit [K04382; EC 3.1.3.16]
  CLAFUR5_01654: Phosphatase PP2A regulatory subunit A [K03456]
  CLAFUR5_01009: Phosphatase PP2A regulatory subunit B [K04354]
  CLAFUR5_07742: Serine/threonine-protein phosphatase 2A regulatory subunit delta isoform [K11584]
  CLAFUR5_00960: HBS1-like protein [K14416]
  CLAFUR5_12091: uncharacterized protein [K06965]
